Entner-Doudoroff pathway in Actinoalloteichus hoggarensis

Class: Carbohydrate metabolism. Proteins placed by automatic annotation (unreviewed entries).

Member: phosphogluconate dehydratase (EC 4.2.1.12). Genes: edd (AHOG_08025, A0A221W0G6)
  6-phospho-D-gluconate = 2-dehydro-3-deoxy-6-phospho-D-gluconate + H2O [RHEA:17277]
